A KEGG organism pathway
Organism: Pseudonocardia broussonetiae (Prokaryotes > Bacteria > Actinomycetota > Pseudonocardia)
Genes are placed on KEGG's reference pathway by orthology. The organism may not use every step.

Genes
HOP40_02645: ATP-dependent DNA helicase UvrD2 [K03657; EC 5.6.2.4]
HOP40_02755: ATP-dependent helicase [K03657; EC 5.6.2.4]
pcrA (HOP40_12565): DNA helicase PcrA [K03657; EC 5.6.2.4]
HOP40_03410: exodeoxyribonuclease VII large subunit [K03601; EC 3.1.11.6]
HOP40_03415: exodeoxyribonuclease VII small subunit [K03602; EC 3.1.11.6]
HOP40_09505: single-stranded DNA-binding protein [K03111]
ssb (HOP40_20740): single-stranded DNA-binding protein [K03111]
ssb (HOP40_34670): single-stranded DNA-binding protein [K03111]
dnaE (HOP40_30255): DNA polymerase III subunit alpha [K02337; EC 2.7.7.7]
dnaN (HOP40_07945): DNA polymerase III subunit beta [K02338; EC 2.7.7.7]
HOP40_06255: DNA polymerase III subunit gamma and tau [K02343; EC 2.7.7.7]
HOP40_16445: DNA polymerase III subunit delta [K02340; EC 2.7.7.7]
HOP40_08695: DNA polymerase III subunit delta' [K02341; EC 2.7.7.7]
HOP40_29200: 3'-5' exonuclease [K02342; EC 2.7.7.7]
HOP40_30590: DEDD exonuclease domain-containing protein [K02342; EC 2.7.7.7]
ligA (HOP40_14980): NAD-dependent DNA ligase LigA [K01972; EC 6.5.1.2]

This pathway is Mismatch repair - Pseudonocardia broussonetiae.
KEGG pathway pbro03430
Class: Genetic Information Processing > Replication and repair

DNA mismatch repair (MMR) is a highly conserved biological pathway that plays a key role in maintaining genomic stability. MMR corrects DNA mismatches generated during DNA replication, thereby preventing mutations from becoming permanent in dividing cells. MMR also suppresses homologous recombination and was recently shown to play a role in DNA damage signaling. Defects in MMR are associated with genome-wide instability, predisposition to certain types of cancer including HNPCC, resistance to certain chemotherapeutic agents, and abnormalities in meiosis and sterility in mammalian systems. The Escherichia coli MMR pathway has been extensively studied and is well characterized. In E. coli, the mismatch-activated MutS-MutL-ATP complex licenses MutH to incise the nearest unmethylated GATC sequence. UvrD and an exonuclease generate a gap. This gap is filled by pol III and DNA ligase. The GATC sites are then methylated by Dam. Several human MMR proteins have been identified based on their homology to E. coli MMR proteins. These include human homologs of MutS and MutL. Although E. coli MutS and MutL proteins are homodimers, human MutS and MutL homologs are heterodimers. The role of hemimethylated dGATC sites as a signal for strand discrimination is not conserved from E. coli to human. Human MMR is presumed to be nick-directed in vivo, and is thought to discriminate daughter and template strands using a strand-specific nick.
